EMBL GEMs Brevundimonas aveniformis DSM 17977: Glycine and Serine Metabolism
Organism: Brevundimonas aveniformis DSM 17977
10 reactions and 9 genes.
The model file names no subsystems; reactions are grouped by the subsystem or pathway that their identifiers have in BiGG, VMH, KEGG or MetaCyc, so a group may be only a fragment of its pathway.

1. D-serine dehydrogenase
   NADP+ + D-Serine ⇌ 2-Aminomalonate semialdehyde + H+ + NADPH  (cytosol)
   Genes: WP_035303902.1

2. L-serine dehydrogenase, EC 1.1.1.276
   NADP+ + L-Serine ⇌ 2-Aminomalonate semialdehyde + H+ + NADPH  (cytosol)
   Genes: WP_035303902.1

3. Phosphoglycerate dehydrogenase, EC 1.1.1.95
   3-Phospho-D-glycerate + NAD+ → 3-Phosphohydroxypyruvate + H+ + NADH  (cytosol)
   Genes: WP_029085770.1 or WP_029087586.1

4. Phosphoserine transaminase, EC 2.6.1.52
   3-Phosphohydroxypyruvate + L-Glutamate → 2-Oxoglutarate + O-Phospho-L-serine  (cytosol)
   Genes: WP_029086876.1

5. Phosphoserine phosphatase (L-serine), EC 3.1.3.3
   H2O + O-Phospho-L-serine → Phosphate + L-Serine  (cytosol)
   Genes: WP_029087300.1

6. Glycine hydroxymethyltransferase, reversible, EC 2.1.2.1
   L-Serine + 5,6,7,8-Tetrahydrofolate ⇌ Glycine + H2O + 5,10-Methylenetetrahydrofolate  (cytosol)
   Genes: WP_029087428.1

7. Glycine C-acetyltransferase, EC 2.3.1.37
   Acetyl-CoA + Glycine ⇌ L-2-Amino-3-oxobutanoate + CoA  (cytosol)
   Genes: WP_029085747.1

8. L-serine deaminase, EC 4.3.1.19
   L-Serine → Ammonium + Pyruvate  (cytosol)
   Genes: WP_029086369.1

9. D-serine deaminase, EC 4.3.1.18
   D-Serine → Ammonium + Pyruvate  (cytosol)

10. L-threonine dehydrogenase, EC 1.1.1.103
   NAD+ + L-Threonine → L-2-Amino-3-oxobutanoate + H+ + NADH  (cytosol)
   Genes: WP_029085744.1

Genes: WP_035303902.1, WP_029087428.1, WP_029085747.1, WP_029085770.1, WP_029087586.1, WP_029086876.1, WP_029087300.1, WP_029086369.1, WP_029085744.1